Citrate cycle (TCA cycle) in Candidatus Gastranaerophilales bacterium x14 (metagenomic species pangenome msp_0130)
Subsystem of Gut microbiome atlas model msp_0130, a genome-scale metabolic model of Candidatus Gastranaerophilales bacterium x14 (metagenomic species pangenome msp_0130). It holds 6 reactions.
The model file names no subsystems; reactions are grouped by the subsystem or pathway that their identifiers have in BiGG, VMH, KEGG or MetaCyc, so a group may be only a fragment of its pathway.

1. Oxalosuccinate:NADP+ oxidoreductase (decarboxylating), EC 1.1.1.42
   H+ + Oxalosuccinate -> CO2 + 2-Oxoglutarate  (cytosol)

2. 2-oxoglutarate:ferredoxin oxidoreductase (decarboxylating), EC 1.2.7.3
   CoA + 2-Oxoglutarate + 2 Oxidizedferredoxin -> CO2 + 2 H+ + Succinyl-CoA + 2 Reducedferredoxin  (cytosol)

3. (S)-malate:NAD+ oxidoreductase, EC 1.1.1.37
   NAD + L-Malate <-> NADH + Oxaloacetate + H+  (cytosol)

4. Pyruvate:carbon-dioxide ligase (ADP-forming), EC 6.4.1.1
   ATP + Pyruvate + H2CO3 <-> ADP + Phosphate + Oxaloacetate + H+  (cytosol)

5. Isocitrate:NADP+ oxidoreductase (decarboxylating), EC 1.1.1.42
   NADPH + H+ + Oxalosuccinate -> NADP + Isocitrate  (cytosol)

6. Isocitrate:NAD+ oxidoreductase (decarboxylating), EC 1.1.1.41, 1.1.1.286
   NAD + Isocitrate -> NADH + CO2 + 2-Oxoglutarate  (cytosol)